Organism: Asparagus officinalis
Source: MapMan bin assignment (PLAZA 5.0)

Genes assigned to this bin (1):
- evm.TU.AsparagusV1_07.43.V1.1

MapMan bin: Cell wall organisation > sporopollenin > exine wall formation > exine patterning factor (DEX1)
Identifier: 21.8.3.1
Parent bin: Cell wall organisation > sporopollenin > exine wall formation
